One subsystem of EMBL GEMs Lactobacillus wasatchensis WDC04, a genome-scale metabolic model of Lactobacillus wasatchensis WDC04: 13 reactions and 8 genes.
The model file names no subsystems; reactions are grouped by the subsystem or pathway that their identifiers have in BiGG, VMH, KEGG or MetaCyc, so a group may be only a fragment of its pathway.

1. Formate-tetrahydrofolate ligase, EC 6.3.4.3
   ATP + Formate + 5,6,7,8-Tetrahydrofolate => 10-Formyltetrahydrofolate + ADP + Phosphate  (cytosol)
   Genes: WP_044010086.1 or WP_044010723.1

2. Methenyltetrahydrofolate cyclohydrolase, EC 3.5.4.9
   H2O + 5,10-Methenyltetrahydrofolate <=> 10-Formyltetrahydrofolate + H+  (cytosol)
   Genes: WP_044010086.1 or WP_044010723.1

3. Glycolaldehyde dehydrogenase, EC 1.2.1.21
   Glycolaldehyde + H2O + NAD+ => Glycolate + 2 H+ + NADH  (cytosol)

4. Glycine Cleavage System, EC 2.1.2.10
   Glycine + NAD+ + 5,6,7,8-Tetrahydrofolate => CO2 + 5,10-Methylenetetrahydrofolate + NADH + Ammonium  (cytosol)
   Genes: WP_044009909.1

5. Methylenetetrahydrofolate dehydrogenase (NADP), EC 1.5.1.5
   5,10-Methylenetetrahydrofolate + NADP+ <=> 5,10-Methenyltetrahydrofolate + NADPH  (cytosol)
   Genes: WP_044010723.1

6. Tetrahydrofolate aminomethyltransferase, EC 2.1.2.10
   H2O + 5,10-Methenyltetrahydrofolate => 5-Formyltetrahydrofolate + H+  (cytosol)
   Genes: WP_044009927.1

7. Aminomethyltransferase, EC 2.1.2.10
   5-Formyltetrahydrofolate + H+ => H2O + 5,10-Methenyltetrahydrofolate  (cytosol)
   Genes: WP_044010043.1

8. 5 formethyltetrahydrofolate cyclo ligase, EC 6.3.3.2
   5-Formyltetrahydrofolate + ATP => ADP + 5,10-Methenyltetrahydrofolate + Phosphate  (cytosol)
   Genes: WP_044010043.1

9. Methylenetetrahydrofolate dehydrogenase  NAD, EC 1.5.1.15
   5,10-Methylenetetrahydrofolate + NAD+ => 5,10-Methenyltetrahydrofolate + NADH  (cytosol)
   Genes: WP_044010723.1

10. 2-amino-4-hydroxy-6-hydroxymethyldihydropteridine diphosphokinase
   ATP + 2 Amino 4 hydroxy 6 hydroxymethyl 7 8 dihydropteridine => AMP + H+ + 2 Amino 4 hydroxy 6 hydroxymethyl 7 8 dihydropteridine diphosphate  (cytosol)
   Genes: WP_044011401.1

11. Dihydropteroate synthase, EC 2.5.1.15
   4-Aminobenzoate + 2 Amino 4 hydroxy 6 hydroxymethyl 7 8 dihydropteridine diphosphate => Dihydropteroate + Diphosphate  (cytosol)
   Genes: WP_044011405.1

12. Dihydrofolate reductase
   7,8-Dihydrofolate + NADP+ <=> NADPH + Folate  (cytosol)
   Genes: WP_044011116.1

13. Folate reductase, EC 1.5.1.3
   NADPH + Folate => 7,8-Dihydrofolate + NADP+  (cytosol)

Subsystem: Folate Metabolism